Na+-translocating NADH dehydrogenase in Oleispira antarctica RB-8

Genome GCA_000967895.1 (Gammaproteobacteria); 7 of 7 orthologous groups present.

- NqrA, Na+-transporting NADH:ubiquinone oxidoreductase, subunit NqrA (COG1726; EC 7.2.1.1): OLEAN_C15620 (CCK75738.1, 444 aa)
- NqrB, Na+-transporting NADH:ubiquinone oxidoreductase, subunit NqrB (COG1805; EC 7.2.1.1): OLEAN_C15630 (CCK75739.1, 400 aa)
- NqrC, Na+-transporting NADH:ubiquinone oxidoreductase, subunit NqrC (COG2869; EC 7.2.1.1): OLEAN_C15640 (CCK75740.1, 265 aa)
- NqrD, Na+-transporting NADH:ubiquinone oxidoreductase, subunit NqrD (COG1347; EC 7.2.1.1): OLEAN_C15650 (CCK75741.1, 219 aa)
- NqrE, Na+-transporting NADH:ubiquinone oxidoreductase, subunit NqrE (COG2209; EC 7.2.1.1): OLEAN_C15660 (CCK75742.1, 204 aa)
- NqrF, Na+-transporting NADH:ubiquinone oxidoreductase, subunit NqrF (COG2871; EC 7.2.1.1): OLEAN_C15670 (CCK75743.1, 410 aa), OLEAN_C34340 (CCK77610.1, 349 aa), OLEAN_C34440 (CCK77620.1, 339 aa)
- NqrM, Na+-NQR maturation protein NqrM (COG2991): OLEAN_C18120 (CCK75988.1, 79 aa)
